Triacylglycerol biosynthesis in Salinisphaera shabanensis E1L3A

Class: Glycerolipid metabolism. Proteins placed by automatic annotation (unreviewed entries).

Member: diacylglycerol O-acyltransferase (EC 2.3.1.20). Genes: SSPSH_000475 (F7QA81), SSPSH_002248 (U2ELE7)
  an acyl-CoA + a 1,2-diacyl-sn-glycerol = a triacyl-sn-glycerol + CoA [RHEA:10868]
